L-histidine biosynthesis in Bacillus safensis

Class: Amino-acid biosynthesis. Proteins placed by automatic annotation (unreviewed entries).

Sub-pathway: L-histidine from 5-phospho-alpha-D-ribose 1-diphosphate
Step 1 of 9: ATP phosphoribosyltransferase (EC 2.4.2.17). Genes: hisG (FX981_02148, A0A5C0WJ87)
  1-(5-phospho-beta-D-ribosyl)-ATP + diphosphate = 5-phospho-alpha-D-ribose 1-diphosphate + ATP [RHEA:18473]
Step 3 of 9: phosphoribosyl-AMP cyclohydrolase (EC 3.5.4.19); phosphoribosyl-ATP diphosphatase (EC 3.6.1.31). Genes: hisI (FX981_02154, A0A1L6ZFC1)
  1-(5-phospho-beta-D-ribosyl)-5'-AMP + H2O = 1-(5-phospho-beta-D-ribosyl)-5-[(5-phospho-beta-D-ribosylamino)methylideneamino]imidazole-4-carboxamide [RHEA:20049]
  1-(5-phospho-beta-D-ribosyl)-ATP + H2O = 1-(5-phospho-beta-D-ribosyl)-5'-AMP + diphosphate + H(+) [RHEA:22828]
Step 4 of 9: 1-(5-phosphoribosyl)-5-[(5-phosphoribosylamino)methylideneamino]imidazole-4-carboxamide isomerase (EC 5.3.1.16). Genes: priA_1 (FX981_02152, A0A5C0WGW4)
  1-(5-phospho-beta-D-ribosyl)-5-[(5-phospho-beta-D-ribosylamino)methylideneamino]imidazole-4-carboxamide = 5-[(5-phospho-1-deoxy-D-ribulos-1-ylimino)methylamino]-1-(5-phospho-beta-D-ribosyl)imidazole-4-carboxamide [RHEA:15469]
Step 5 of 9: imidazole glycerol-phosphate synthase (EC 4.3.2.10). Genes: hisF (FX981_02153, A0A5C0WHB8)
  5-[(5-phospho-1-deoxy-D-ribulos-1-ylimino)methylamino]-1-(5-phospho-beta-D-ribosyl)imidazole-4-carboxamide + L-glutamine = D-erythro-1-(imidazol-4-yl)glycerol 3-phosphate + 5-amino-1-(5-phospho-beta-D-ribosyl)imidazole-4-carboxamide + L-glutamate + H(+) [RHEA:24793]
Step 5 of 9: imidazole glycerol-phosphate synthase (EC 4.3.2.10); glutaminase (EC 3.5.1.2). Genes: hisH (FX981_02151, A0A5C0WIJ7)
  5-[(5-phospho-1-deoxy-D-ribulos-1-ylimino)methylamino]-1-(5-phospho-beta-D-ribosyl)imidazole-4-carboxamide + L-glutamine = D-erythro-1-(imidazol-4-yl)glycerol 3-phosphate + 5-amino-1-(5-phospho-beta-D-ribosyl)imidazole-4-carboxamide + L-glutamate + H(+) [RHEA:24793]
  L-glutamine + H2O = L-glutamate + NH4(+) [RHEA:15889]
Step 6 of 9: imidazoleglycerol-phosphate dehydratase (EC 4.2.1.19). Genes: hisB (FX981_02150, A0A498U1K3)
  D-erythro-1-(imidazol-4-yl)glycerol 3-phosphate = 3-(imidazol-4-yl)-2-oxopropyl phosphate + H2O [RHEA:11040]
Step 7 of 9: histidinol-phosphate transaminase (EC 2.6.1.9). Genes: hisC (FX981_03291, A0A5C0WK65)
  L-histidinol phosphate + 2-oxoglutarate = 3-(imidazol-4-yl)-2-oxopropyl phosphate + L-glutamate [RHEA:23744]
Step 8 of 9: histidinol-phosphatase (EC 3.1.3.15). Genes: hisK (FX981_02682, A0A5C0WK00)
  L-histidinol phosphate + H2O = L-histidinol + phosphate [RHEA:14465]
Step 9 of 9: histidinol dehydrogenase (EC 1.1.1.23). Genes: hisD (FX981_02149, A0A5C0WI25)
  L-histidinol + 2 NAD(+) + H2O = L-histidine + 2 NADH + 3 H(+) [RHEA:20641]

Not placed at a step:
Other members. Genes: hisZ (FX981_02147, A0A5C0WI23)
